Organism: Thermosediminibacter oceani DSM 16646. Proteins placed by automatic annotation (unreviewed entries).

Member: acyl phosphate:glycerol-3-phosphate acyltransferase (EC 2.3.1.275). Genes: plsY (Toce_1978, D9RZS2)
  an acyl phosphate + sn-glycerol 3-phosphate = a 1-acyl-sn-glycero-3-phosphate + phosphate [RHEA:34075]
Member: phosphate acyltransferase (EC 2.3.1.274). Genes: plsX (Toce_1052, D9S337)
  a fatty acyl-[ACP] + phosphate = an acyl phosphate + holo-[ACP] [RHEA:42292]

Pathway: phospholipid metabolism (lipid metabolism) in Thermosediminibacter oceani DSM 16646.
